RAB36: predicted functional interactions
Reactome functional interaction network. Organism: Homo sapiens.

RAB36 has a predicted functional interaction (classifier score) with RAB22A (0.93), RAB30 (0.93), RAB4A (0.93), RAB4B (0.93).